AMP biosynthesis via de novo pathway in Liquorilactobacillus ghanensis DSM 18630

Class: Purine metabolism. Proteins placed by automatic annotation (unreviewed entries).

Sub-pathway: AMP from IMP
Step 1 of 2: adenylosuccinate synthase (EC 6.3.4.4). Genes: purA (FC89_GL001448, A0A0R1VPJ6)
  IMP + L-aspartate + GTP = N(6)-(1,2-dicarboxyethyl)-AMP + GDP + phosphate + 2 H(+) [RHEA:15753]
Step 2 of 2: adenylosuccinate lyase (EC 4.3.2.2). Genes: FC89_GL002353 (A0A0R1VNG5)
  (2S)-2-[5-amino-1-(5-phospho-beta-D-ribosyl)imidazole-4-carboxamido]succinate = 5-amino-1-(5-phospho-beta-D-ribosyl)imidazole-4-carboxamide + fumarate [RHEA:23920]
  N(6)-(1,2-dicarboxyethyl)-AMP = fumarate + AMP [RHEA:16853]
